# Xylene degradation - Qingshengfaniella alkalisoli
KEGG pathway lit00622
Organism: Qingshengfaniella alkalisoli (Prokaryotes > Bacteria > Alphaproteobacteria > Qingshengfaniella)
The steps and any description are KEGG's general ones. This genome's genes are matched to them by orthology.
Only part of this genome's gene assignments is listed here.
Class: Metabolism > Xenobiotics biodegradation and metabolism

## Reactions
  4-Methylcatechol => 2-Hydroxy-5-methyl-cis,cis-muconic semialdehyde. 4-Methylcatechol + Oxygen <=> 2-Hydroxy-5-methyl-cis,cis-muconic semialdehyde (R05295, EC 1.13.11.2). Catalysed by catechol 2,3-dioxygenase: FPZ52_08595.
  2-Hydroxy-5-methyl-cis,cis-muconate <=> 2-Oxo-5-methyl-cis-muconate (R05389, EC 5.3.2.6). Catalysed by 4-oxalocrotonate tautomerase: FPZ52_16860.
  2,3-Dihydroxytoluene => 2-Hydroxy-6-keto-2,4-heptadienoate. 2,3-Dihydroxytoluene + Oxygen <=> 2-Hydroxy-6-keto-2,4-heptadienoate (R04089, EC 1.13.11.2). Catalysed by catechol 2,3-dioxygenase: FPZ52_08595.
